Organism: Mus musculus (translated from human by orthology)
Evidence: text mining, prediction, high-throughput screens or automatic expansion of pathway diagrams; not curated as such by hand

Text-mined or predicted regulation:
1. Nr1h3 (Oxysterols receptor LXR-alpha) represses transcription of [this gene product] [ExTRI, GEREDB; PMID 18778688, 23633563]
2. Cebpg (CCAAT/enhancer-binding protein gamma) induces transcription of [this gene product] [ExTRI; PMID 19806478]
3. Rela (Transcription factor p65) induces transcription of [this gene product] [ExTRI; PMID 24243637]
4. Rxra (Retinoic acid receptor RXR-alpha) represses transcription of [this gene product] [GEREDB; PMID 18778688]
5. Transcription factors without a cited paper, each regulates transcription of [this gene product]: Ar [ARACNe-GTEx, RegNetwork, TRED, DoRothEA confidence D]; Ctcf, E2f1, Ets1, Gata2, Stat1 [PAZAR, DoRothEA confidence D]; E2f6 [ENCODE-distal]; Ppard [RegNetwork, TRED, DoRothEA confidence D]

Target: Hsd11b1
Identifier: P50172
Protein name: 11-beta-hydroxysteroid dehydrogenase 1